L-lysine biosynthesis via DAP pathway in Psychrobacter nivimaris

Class: Amino-acid biosynthesis. Proteins placed by automatic annotation (unreviewed entries).

Sub-pathway: (S)-tetrahydrodipicolinate from L-aspartate
Step 1 of 4: aspartate kinase (EC 2.7.2.4). Genes: FQV37_1521 (A0A6N7BVH2)
  L-aspartate + ATP = 4-phospho-L-aspartate + ADP [RHEA:23776]
Step 2 of 4: aspartate-semialdehyde dehydrogenase (EC 1.2.1.11). Genes: asd (FQV37_375, A0A6N7C1L3)
  L-aspartate 4-semialdehyde + phosphate + NADP(+) = 4-phospho-L-aspartate + NADPH + H(+) [RHEA:24284]
Step 3 of 4: 4-hydroxy-tetrahydrodipicolinate synthase (EC 4.3.3.7). Genes: FQV37_475 (A0A6N7C105), dapA (FQV37_2902, A0A6N7C2C5)
  L-aspartate 4-semialdehyde + pyruvate = (2S,4S)-4-hydroxy-2,3,4,5-tetrahydrodipicolinate + H2O + H(+) [RHEA:34171]
Step 4 of 4: 4-hydroxy-tetrahydrodipicolinate reductase (EC 1.17.1.8). Genes: dapB (FQV37_2750, A0A6N7C0I9)
  (S)-2,3,4,5-tetrahydrodipicolinate + NADP(+) + H2O = (2S,4S)-4-hydroxy-2,3,4,5-tetrahydrodipicolinate + NADPH + H(+) [RHEA:35331]
  (S)-2,3,4,5-tetrahydrodipicolinate + NAD(+) + H2O = (2S,4S)-4-hydroxy-2,3,4,5-tetrahydrodipicolinate + NADH + H(+) [RHEA:35323]

Sub-pathway: LL-2,6-diaminopimelate from (S)-tetrahydrodipicolinate (succinylase route)
Step 1 of 3: 2,3,4,5-tetrahydropyridine-2,6-dicarboxylate N-succinyltransferase (EC 2.3.1.117). Genes: dapD (FQV37_1971, A0A6N7C3H9)
  (S)-2,3,4,5-tetrahydrodipicolinate + succinyl-CoA + H2O = (S)-2-succinylamino-6-oxoheptanedioate + CoA [RHEA:17325]
Step 3 of 3: succinyl-diaminopimelate desuccinylase (EC 3.5.1.18). Genes: dapE (FQV37_1193, A0A6N7BVC5)
  N-succinyl-(2S,6S)-2,6-diaminopimelate + H2O = (2S,6S)-2,6-diaminopimelate + succinate [RHEA:22608]

Sub-pathway: DL-2,6-diaminopimelate from LL-2,6-diaminopimelate
Step 1 of 1: diaminopimelate epimerase (EC 5.1.1.7). Genes: dapF (FQV37_2347, A0A6N7C1D0)
  (2S,6S)-2,6-diaminopimelate = meso-2,6-diaminopimelate [RHEA:15393]

Sub-pathway: L-lysine from DL-2,6-diaminopimelate
Step 1 of 1: diaminopimelate decarboxylase (EC 4.1.1.20). Genes: lysA (FQV37_2346, A0A6N7C1J9)
  meso-2,6-diaminopimelate + H(+) = L-lysine + CO2 [RHEA:15101]
